Pathway: Butanoate metabolism - Zobellella sp. DQSA1
KEGG pathway zob00650
Organism: Zobellella sp. DQSA1 (Prokaryotes > Bacteria > other Gammaproteobacteria > Zobellella)
Projected from a reference pathway through KEGG orthologs, so not all of it need apply to this organism.
Only part of this genome's gene assignments is listed here.
Class: Metabolism > Carbohydrate metabolism

[Reactions]
  4-Aminobutanoate <=> Succinate semialdehyde. 4-Aminobutanoate + 2-Oxoglutarate <=> Succinate semialdehyde + L-Glutamate (R01648, EC 2.6.1.19). Catalysed by 4-aminobutyrate aminotransferase / (S)-3-amino-2-methylpropionate transaminase / 5-aminovalerate transaminase: gabT (ACEVBK_04645).
  Succinate <=> Fumarate. Quinone + Succinate <=> Hydroquinone + Fumarate (R02164, EC 1.3.5.1). Catalysed by succinate dehydrogenase flavoprotein subunit: sdhA (ACEVBK_07575); succinate dehydrogenase cytochrome b subunit: sdhC (ACEVBK_07565); succinate dehydrogenase membrane anchor subunit: sdhD (ACEVBK_07570); succinate dehydrogenase flavoprotein subunit: frdA (ACEVBK_15335); succinate dehydrogenase subunit C: frdC (ACEVBK_15345); succinate dehydrogenase subunit D: frdD (ACEVBK_15350).
  Pyruvate => Acetyl-CoA. Acetyl-CoA + Formate <=> CoA + Pyruvate (R00212, EC 2.3.1.54). Catalysed by formate C-acetyltransferase: pflB (ACEVBK_14950).
  Pyruvate => (S)-2-Acetolactate. (S)-2-Acetolactate + CO2 <=> 2 Pyruvate (R00226, EC 2.2.1.6). Catalysed by acetolactate synthase I/III small subunit: ilvN (ACEVBK_01680); acetolactate synthase II small subunit: ilvM (ACEVBK_19380).
  Butanal => Butanoyl-CoA. Butanal + CoA + NAD+ <=> Butanoyl-CoA + NADH + H+ (R01172, EC 1.2.1.10, 1.2.1.87). Catalysed by acetaldehyde dehydrogenase / alcohol dehydrogenase: adhE (ACEVBK_06655); acetaldehyde dehydrogenase: ACEVBK_16275; acetaldehyde/propanal dehydrogenase: ACEVBK_04815.
  Crotonoyl-CoA => Butanoyl-CoA. Butanoyl-CoA + NAD+ <=> Crotonoyl-CoA + NADH + H+ (R01171, EC 1.3.1.44). Catalysed by enoyl-[acyl-carrier protein] reductase / trans-2-enoyl-CoA reductase (NAD+): fabV (ACEVBK_13805).
  Crotonoyl-CoA <=> (S)-3-Hydroxybutanoyl-CoA. (S)-3-Hydroxybutanoyl-CoA <=> Crotonoyl-CoA + H2O (R03026, EC 4.2.1.17). Catalysed by 3-hydroxyacyl-CoA dehydrogenase / enoyl-CoA hydratase / 3-hydroxybutyryl-CoA epimerase: fadJ (ACEVBK_11045); 3-hydroxyacyl-CoA dehydrogenase / enoyl-CoA hydratase / 3-hydroxybutyryl-CoA epimerase / enoyl-CoA isomerase: fadB (ACEVBK_00140).
  (S)-3-Hydroxybutanoyl-CoA <=> Acetoacetyl-CoA. (S)-3-Hydroxybutanoyl-CoA + NAD+ <=> Acetoacetyl-CoA + NADH + H+ (R01975, EC 1.1.1.35). Catalysed by 3-hydroxyacyl-CoA dehydrogenase / enoyl-CoA hydratase / 3-hydroxybutyryl-CoA epimerase: fadJ; 3-hydroxyacyl-CoA dehydrogenase / enoyl-CoA hydratase / 3-hydroxybutyryl-CoA epimerase / enoyl-CoA isomerase: fadB.
  (S)-3-Hydroxybutanoyl-CoA <=> (R)-3-Hydroxybutanoyl-CoA (R03276, EC 5.1.2.3). Catalysed by 3-hydroxyacyl-CoA dehydrogenase / enoyl-CoA hydratase / 3-hydroxybutyryl-CoA epimerase: fadJ; 3-hydroxyacyl-CoA dehydrogenase / enoyl-CoA hydratase / 3-hydroxybutyryl-CoA epimerase / enoyl-CoA isomerase: fadB.
